Organism: Prunus persica
Source: PlantRegMap
Method: promoter motif matches that lie in conserved elements or pass the FunTFBS conservation filter

Targets with a functional binding site (FunTFBS) (65):
Prupe.1G007200 Prupe.1G011300 Prupe.1G051600 Prupe.1G122300 Prupe.1G219000 Prupe.1G254300 Prupe.1G311100 Prupe.1G311200 Prupe.1G324100 Prupe.1G408200 Prupe.1G513800 Prupe.1G585700 Prupe.2G004000 Prupe.2G131700 Prupe.2G148100 Prupe.2G183000 Prupe.2G217300 Prupe.2G240900 Prupe.3G049400 Prupe.3G124500 Prupe.3G132600 Prupe.3G162800 Prupe.3G164800 Prupe.3G168400 Prupe.3G172300
Prupe.3G256800 Prupe.3G281500 Prupe.3G291600 Prupe.4G065300 Prupe.4G065400 Prupe.4G074000 Prupe.4G082300 Prupe.4G173800 Prupe.4G181100 Prupe.5G036000 Prupe.5G080100 Prupe.5G088300 Prupe.5G125900 Prupe.5G210900 Prupe.5G242500 Prupe.6G006900 Prupe.6G087100 Prupe.6G134100 Prupe.6G184800 Prupe.6G248800 Prupe.6G295000 Prupe.6G343700 Prupe.6G361600 Prupe.7G007900 Prupe.7G171200
Prupe.7G196900 Prupe.7G224500 Prupe.7G224900 Prupe.7G225200 Prupe.7G227600 Prupe.8G058100 Prupe.8G075200 Prupe.8G088400 Prupe.8G123800 Prupe.8G131800 Prupe.8G176500 Prupe.8G216800 Prupe.8G232000 Prupe.8G244700 Prupe.8G255600

Targets with a motif in a conserved element (60):
Prupe.6G074200, Prupe.2G249400, Prupe.2G256500, Prupe.3G113100, Prupe.3G043600, Prupe.3G255600, Prupe.6G189400, Prupe.6G122800, Prupe.7G231300, Prupe.2G120800, Prupe.6G327600, Prupe.4G219100, Prupe.4G220500, Prupe.1G348400, Prupe.6G279300, Prupe.3G052300, Prupe.3G197300, Prupe.8G212200, Prupe.2G096200, Prupe.5G204600, Prupe.5G178300, Prupe.4G211200, Prupe.5G182200, Prupe.3G186200, Prupe.7G027900,
Prupe.8G199000, Prupe.6G356600, Prupe.8G262400, Prupe.6G024000, Prupe.7G229800, Prupe.6G213200, Prupe.1G435500, Prupe.7G229500, Prupe.5G103200, Prupe.1G406300, Prupe.5G211200, Prupe.2G291400, Prupe.3G126400, Prupe.1G435400, Prupe.2G314900, Prupe.3G012700, Prupe.1G164800, Prupe.6G050400, Prupe.7G053100, Prupe.7G018600, Prupe.7G168100, Prupe.6G362000, Prupe.6G354900, Prupe.1G342500, Prupe.6G329500,
Prupe.1G459400, Prupe.4G052700, Prupe.3G236200, Prupe.1G112500, Prupe.2G293900, Prupe.5G110700, Prupe.5G080400, Prupe.2G256400, Prupe.7G133400, Prupe.1G246800

Regulon: Prupe.3G186200 targets
